MapMan bin: Coenzyme metabolism > tetrahydrofolate synthesis > dihydrofolate reductase
Species: Ostreococcus lucimarinus
Database: MapMan bin assignment (Mercator4 X4, Ensembl Plants 39)
Identifier: 7.5.5
Parent bin: Coenzyme metabolism > tetrahydrofolate synthesis

Genes assigned to this bin (1):
- OSTLU_49676 (hypothetical protein)
